Aminobenzoate degradation in unclassified Lachnospiraceae (metagenomic species pangenome msp_1501)
Subsystem of Gut microbiome atlas model msp_1501, a genome-scale metabolic model of unclassified Lachnospiraceae (metagenomic species pangenome msp_1501). It holds 5 reactions.
The model file names no subsystems; reactions are grouped by the subsystem or pathway that their identifiers have in BiGG, VMH, KEGG or MetaCyc, so a group may be only a fragment of its pathway.

1. 4-Hydroxybenzoate carboxy-lyase (rxn00921), EC 4.1.1.61
   H+ + 4-Hydroxybenzoate -> CO2 + Phenol  (cytosol)

2. anthranilyl-CoA,NADH:oxygen oxidoreductase (de-aromatizing) (rxn02808), EC 1.14.13.40
   2 NADH + O2 + 2 H+ + Anthranilyl-CoA -> H2O + 2 NAD + 2-Amino-5-oxo-cyclohex-1-enecarboxy-CoA  (cytosol)

3. anthranilyl-CoA,NADH:oxygen oxidoreductase (de-aromatizing) (rxn02809), EC 1.14.13.40
   2 NADPH + O2 + 2 H+ + Anthranilyl-CoA -> H2O + 2 NADP + 2-Amino-5-oxo-cyclohex-1-enecarboxy-CoA  (cytosol)

4. Acylamide aminohydrolase (rxn03869), EC 3.5.1.4
   H2O + Benzamide -> NH3 + Benzoate  (cytosol)

5. Nitrile aminohydrolase (rxn03870), EC 3.5.5.1
   2 H2O + Cyanobenzene <-> NH3 + Benzoate  (cytosol)